Cytokine-cytokine receptor interaction - Kryptolebias marmoratus (mangrove rivulus)
KEGG pathway kmr04060
Organism: Kryptolebias marmoratus (mangrove rivulus) (Eukaryotes > Animals > Fishes > other Teleostei)
Genes are placed on KEGG's reference pathway by orthology. The organism may not use every step.
Class: Environmental Information Processing > Signaling molecules and interaction

Cytokines are soluble extracellular proteins or glycoproteins that are crucial intercellular regulators and mobilizers of cells engaged in innate as well as adaptive inflammatory host defenses, cell growth, differentiation, cell death, angiogenesis, and development and repair processes aimed at the restoration of homeostasis. Cytokines are released by various cells in the body, usually in response to an activating stimulus, and they induce responses through binding to specific receptors on the cell surface of target cells. Cytokines can be grouped by structure into different families and their receptors can likewise be grouped.

## Interactions and regulation (reference wiring, genes placed by orthology)
108247211 [IFNA]/108247218 [IFNA] activates 108251686 [IFNAR2].
tnfa activates tnfrsf1a/si:ch211-112c15.8 and tnfrsf1b.
108230571 [CCL25] activates ccr9b/108251323 [CCR9] and ackr4a/ackr4b.
108239394 [CCL3] activates ccr8.2.
108246589 [CCL4] activates ccr8.2.
cxcl19/108234724 [IL8]/108248985 [IL8] activates cxcr2/108244287 [CXCR2].
il11a activates the complex of il11ra + il6st/il12rb2l/108242804 [IL6ST].
il12a group (il12a, il12b2, il12bb, il12ba, 108239606 [IL12A]) activates the complex of il23r/il12rb2 + il12rb1.
tnfsf14a/tnfsf14b activates 108250565 [TNFRSF14] group (108250565 [TNFRSF14], 108250566 [TNFRSF14], 108250568 [TNFRSF14], 108229707 [TNFRSF14]) and 108232265 [TNFRSF6B]/108246354 [TNFRSF6B]/108246375 [TNFRSF6B].
cd40lg/faslg activates 108232265 [TNFRSF6B]/108246354 [TNFRSF6B]/108246375 [TNFRSF6B] and fas.
tgfb1a is linked to the complex of tgfbr1b + tgfbr2b/tgfbr2l/108237979 [TGFBR2] (relation type not given).
tgfb5 is linked to the complex of tgfbr1b + tgfbr2b/tgfbr2l/108237979 [TGFBR2] (relation type not given).
tgfb3/108242427 [TGFB3] is linked to the complex of tgfbr1b + tgfbr2b/tgfbr2l/108237979 [TGFBR2] and the complex of acvrl1 + tgfbr2b/tgfbr2l/108237979 [TGFBR2] (relation type not given).
108244838 [GDF15] is linked to tgfbr2b/tgfbr2l/108237979 [TGFBR2] (relation type not given).
bmp2b group (bmp2b, bmp16, admp, 108250775 [BMP2]) activates the complex of 108247406 [BMPR1A] + acvr2aa/108245115 [ACVR2A], the complex of 108247406 [BMPR1A] + 108232890 [ACVR2B]/108228932 [ACVR2B], the complex of 108247406 [BMPR1A] + 108242164 [BMPR2]/108247756 [BMPR2], the complex of acvr2aa/108245115 [ACVR2A] + bmpr1ba/bmpr1bb, the complex of bmpr1ba/bmpr1bb + 108232890 [ACVR2B]/108228932 [ACVR2B] and the complex of 108242164 [BMPR2]/108247756 [BMPR2] + bmpr1ba/bmpr1bb.
bmp4 activates the complex of 108247406 [BMPR1A] + acvr2aa/108245115 [ACVR2A], the complex of 108247406 [BMPR1A] + 108232890 [ACVR2B]/108228932 [ACVR2B], the complex of 108247406 [BMPR1A] + 108242164 [BMPR2]/108247756 [BMPR2], the complex of acvr2aa/108245115 [ACVR2A] + bmpr1ba/bmpr1bb, the complex of bmpr1ba/bmpr1bb + 108232890 [ACVR2B]/108228932 [ACVR2B] and the complex of 108242164 [BMPR2]/108247756 [BMPR2] + bmpr1ba/bmpr1bb.
gdf5 activates the complex of 108247406 [BMPR1A] + acvr2aa/108245115 [ACVR2A], the complex of 108247406 [BMPR1A] + 108232890 [ACVR2B]/108228932 [ACVR2B], the complex of 108247406 [BMPR1A] + 108242164 [BMPR2]/108247756 [BMPR2], the complex of acvr2aa/108245115 [ACVR2A] + bmpr1ba/bmpr1bb, the complex of bmpr1ba/bmpr1bb + 108232890 [ACVR2B]/108228932 [ACVR2B] and the complex of 108242164 [BMPR2]/108247756 [BMPR2] + bmpr1ba/bmpr1bb.
gdf6a activates the complex of 108247406 [BMPR1A] + acvr2aa/108245115 [ACVR2A], the complex of 108247406 [BMPR1A] + 108232890 [ACVR2B]/108228932 [ACVR2B], the complex of 108247406 [BMPR1A] + 108242164 [BMPR2]/108247756 [BMPR2], the complex of acvr2aa/108245115 [ACVR2A] + bmpr1ba/bmpr1bb, the complex of bmpr1ba/bmpr1bb + 108232890 [ACVR2B]/108228932 [ACVR2B] and the complex of 108242164 [BMPR2]/108247756 [BMPR2] + bmpr1ba/bmpr1bb.
108249091 [CXCL9]/cxcl-c13b activates cxcr3.2 group (cxcr3.2, 108235339 [CXCR3], 108235340 [CXCR3], 108235481 [CXCR3]).
108245629 [CXCL10] activates cxcr3.2 group.
ebi3/112451383 [IL27] activates il6st/il12rb2l/108242804 [IL6ST].
il1b activates the complex of 108229411 [IL1RAP] + 108244190 [IL1R1]/108249357 [IL1R1] and 108244193 [IL1R2].
tnfsf10/108247980 [TNFSF10] activates tnfrsfa/108247039 [TNFRSF10A_B].
bmp10/108247539 [BMP10] is linked to the complex of acvrl1 + acvr2aa/108245115 [ACVR2A] and the complex of acvrl1 + 108242164 [BMPR2]/108247756 [BMPR2] (relation type not given).
inha is linked to acvr2aa/108245115 [ACVR2A] and 108232890 [ACVR2B]/108228932 [ACVR2B] (relation type not given).
bmp3 is linked to 108232890 [ACVR2B]/108228932 [ACVR2B] (relation type not given).
bmp15 activates the complex of 108242164 [BMPR2]/108247756 [BMPR2] + bmpr1ba/bmpr1bb.
108242783 [CXCL13] activates cxcr3.2 group and 108235993 [CXCR5].
cxcl12a/cxcl12b activates cxcr4b/108238272 [CXCR4] and ackr3a.
clcf1 activates the complex of cntfr + lifra/108228381 [LIFR] + il6st/il12rb2l/108242804 [IL6ST].
108247699 [IL18] activates 108249363 [IL18RAP].
108242045 [EDA] activates edar.
ngfb/ngfa activates ngfrb/ngfra/nradd.
gdf10a is linked to the complex of acvr1ba + acvr2aa/108245115 [ACVR2A] (relation type not given).
108235791 [GDF11] is linked to the complex of tgfbr1b + acvr2aa/108245115 [ACVR2A], the complex of tgfbr1b + 108232890 [ACVR2B]/108228932 [ACVR2B], the complex of acvr1ba + acvr2aa/108245115 [ACVR2A] and the complex of acvr1ba + 108232890 [ACVR2B]/108228932 [ACVR2B] (relation type not given).
tnfsf12 activates si:rp71-1c10.7.
inhbab/inhbaa is linked to the complex of acvr1ba + acvr2aa/108245115 [ACVR2A] and the complex of acvr1ba + 108232890 [ACVR2B]/108228932 [ACVR2B] (relation type not given).
inhbb/108229410 [INHBB]/108231522 [INHBB] is linked to the complex of acvr1ba + acvr2aa/108245115 [ACVR2A], the complex of acvr1ba + 108232890 [ACVR2B]/108228932 [ACVR2B], the complex of 108240717 [ACVR1C] + acvr2aa/108245115 [ACVR2A] and the complex of 108240717 [ACVR1C] + 108232890 [ACVR2B]/108228932 [ACVR2B] (relation type not given).
gdf3 is linked to the complex of acvr1ba + acvr2aa/108245115 [ACVR2A], the complex of acvr1ba + 108232890 [ACVR2B]/108228932 [ACVR2B], the complex of 108240717 [ACVR1C] + acvr2aa/108245115 [ACVR2A] and the complex of 108240717 [ACVR1C] + 108232890 [ACVR2B]/108228932 [ACVR2B] (relation type not given).
spaw/ndr2/108232637 [NODAL] is linked to the complex of acvr1ba + acvr2aa/108245115 [ACVR2A], the complex of acvr1ba + 108232890 [ACVR2B]/108228932 [ACVR2B], the complex of 108240717 [ACVR1C] + acvr2aa/108245115 [ACVR2A] and the complex of 108240717 [ACVR1C] + 108232890 [ACVR2B]/108228932 [ACVR2B] (relation type not given).
mstnb/108228885 [MSTN] activates the complex of tgfbr1b + 108232890 [ACVR2B]/108228932 [ACVR2B] and the complex of acvr1ba + 108232890 [ACVR2B]/108228932 [ACVR2B].
bmp5 activates the complex of acvr2aa/108245115 [ACVR2A] + acvr1l/108240788 [ACVR1], the complex of acvr1l/108240788 [ACVR1] + 108232890 [ACVR2B]/108228932 [ACVR2B], the complex of 108242164 [BMPR2]/108247756 [BMPR2] + acvr1l/108240788 [ACVR1], the complex of 108247406 [BMPR1A] + acvr2aa/108245115 [ACVR2A], the complex of 108247406 [BMPR1A] + 108232890 [ACVR2B]/108228932 [ACVR2B], the complex of 108247406 [BMPR1A] + 108242164 [BMPR2]/108247756 [BMPR2], the complex of bmpr1ba/bmpr1bb + acvr2aa/108245115 [ACVR2A], the complex of bmpr1ba/bmpr1bb + 108232890 [ACVR2B]/108228932 [ACVR2B] and the complex of 108242164 [BMPR2]/108247756 [BMPR2] + bmpr1ba/bmpr1bb.
bmp6 activates the complex of acvr2aa/108245115 [ACVR2A] + acvr1l/108240788 [ACVR1], the complex of acvr1l/108240788 [ACVR1] + 108232890 [ACVR2B]/108228932 [ACVR2B], the complex of 108242164 [BMPR2]/108247756 [BMPR2] + acvr1l/108240788 [ACVR1], the complex of 108247406 [BMPR1A] + acvr2aa/108245115 [ACVR2A], the complex of 108247406 [BMPR1A] + 108232890 [ACVR2B]/108228932 [ACVR2B], the complex of 108247406 [BMPR1A] + 108242164 [BMPR2]/108247756 [BMPR2], the complex of bmpr1ba/bmpr1bb + acvr2aa/108245115 [ACVR2A], the complex of bmpr1ba/bmpr1bb + 108232890 [ACVR2B]/108228932 [ACVR2B] and the complex of 108242164 [BMPR2]/108247756 [BMPR2] + bmpr1ba/bmpr1bb.
bmp7b/108241192 [BMP7] activates the complex of acvr2aa/108245115 [ACVR2A] + acvr1l/108240788 [ACVR1], the complex of acvr1l/108240788 [ACVR1] + 108232890 [ACVR2B]/108228932 [ACVR2B], the complex of 108242164 [BMPR2]/108247756 [BMPR2] + acvr1l/108240788 [ACVR1], the complex of 108247406 [BMPR1A] + acvr2aa/108245115 [ACVR2A], the complex of 108247406 [BMPR1A] + 108232890 [ACVR2B]/108228932 [ACVR2B], the complex of 108247406 [BMPR1A] + 108242164 [BMPR2]/108247756 [BMPR2], the complex of bmpr1ba/bmpr1bb + acvr2aa/108245115 [ACVR2A], the complex of bmpr1ba/bmpr1bb + 108232890 [ACVR2B]/108228932 [ACVR2B] and the complex of 108242164 [BMPR2]/108247756 [BMPR2] + bmpr1ba/bmpr1bb.
bmp8a activates the complex of acvr2aa/108245115 [ACVR2A] + acvr1l/108240788 [ACVR1], the complex of acvr1l/108240788 [ACVR1] + 108232890 [ACVR2B]/108228932 [ACVR2B], the complex of 108242164 [BMPR2]/108247756 [BMPR2] + acvr1l/108240788 [ACVR1], the complex of 108247406 [BMPR1A] + acvr2aa/108245115 [ACVR2A], the complex of 108247406 [BMPR1A] + 108232890 [ACVR2B]/108228932 [ACVR2B], the complex of 108247406 [BMPR1A] + 108242164 [BMPR2]/108247756 [BMPR2], the complex of bmpr1ba/bmpr1bb + acvr2aa/108245115 [ACVR2A], the complex of bmpr1ba/bmpr1bb + 108232890 [ACVR2B]/108228932 [ACVR2B] and the complex of 108242164 [BMPR2]/108247756 [BMPR2] + bmpr1ba/bmpr1bb.
il10 activates the complex of il10rb/ifngr2/108251685 [IL10RB] + il10ra.
il17a/f1/il17a/f3 activates the complex of 108229489 [IL17RA]/112450189 [IL17RA] + il17rc/wu:fl23c11.
il17c/108250685 [IL17C] activates il17re.
gdf9 is linked to the complex of acvr1ba + 108242164 [BMPR2]/108247756 [BMPR2] (relation type not given).
ccl20b/ccl20a.3/108239481 [CCL20] activates ccr6b/ccr6a/108251250 [CCR6].
epoa activates epor.
smtla/gh1 activates ghra/ghrb/108251543 [GHR].
prl/prl2 activates prlra.
il20 activates the complex of il20ra + il20rb and il20rb.
il22 activates il10rb/ifngr2/108251685 [IL10RB].
il16/si:dkey-92i15.4 activates cd4-1.
tnfsf13b/108242043 [TNFSF13B] activates 108235858 [TNFRSF13B] and 112450532 [TNFRSF13C].
amh is linked to acvr1l/108240788 [ACVR1] and 108247406 [BMPR1A] (relation type not given).
108233234 [LEP] activates lepr.
il34 activates csf1ra/108228290 [CSF1R].

## Genes
108230571: C-C motif chemokine 25-like [K13072]
108239394: C-C motif chemokine 3-like [K05408]
108246589: C-C motif chemokine 4 [K12964]
ccl20b (108234702): C-C motif chemokine 20b [K14625]
108239481: C-C motif chemokine 20-like [K14625]
ccl20a.3 (108239488): C-C motif chemokine 20a.3 [K14625]
cxcl19 (108249089): C-X-C motif chemokine 19 [K10030]
108234724: interleukin-8-like [K10030]
108248985: interleukin-8-like [K10030]
108249091: C-X-C motif chemokine 3-like isoform X1 [K05416]
cxcl-c13b (108234134): C-X-C motif chemokine 9 [K05416]
108245629: interleukin-8-like [K12671]
108242783: C-X-C motif chemokine 13 [K10032]
cxcl12a (108233956): chemokine (C-X-C motif) ligand 12a (stromal cell-derived factor 1) isoform X1 [K10031]
cxcl12b (108241502): chemokine (C-X-C motif) ligand 12b (stromal cell-derived factor 1) [K10031]
cxcl14 (108236688): C-X-C motif chemokine 14 [K10033]
epoa (108229455): erythropoietin isoform X1 [K05437]
smtla (108238150): somatolactin alpha precursor [K05438]
gh1 (108243233): growth hormone 1 precursor [K05438]
prl (108247088): prolactin precursor [K05439]
prl2 (108249070): prolactin 2 isoform X1 [K05439]
108233234: leptin-B [K05424]
il11a (119617834): uncharacterized protein il11a [K05417]
108239606: interleukin-12 subunit alpha-like [K05406]
il12a (108240891): interleukin-12 subunit alpha [K05406]
il12b2 (108233659): interleukin-12 subunit beta [K05425]
il12bb (108238912): interleukin-12 subunit beta [K05425]
il12ba (108245805): interleukin 12Ba [K05425]
112451383: uncharacterized protein LOC112451383 [K22629]
ebi3 (108237177): interleukin-27 subunit beta [K24476]
clcf1 (108243023): uncharacterized protein clcf1 [K05421]
il10 (108235691): interleukin-10 [K05443]
il20 (108235700): interleukin 19 like [K22667]
il22 (108250528): interleukin-22 [K05445]
108247211: interferon a3-like [K05414]
108247218: interferon a3-like [K05414]
il1b (108242738): interleukin-1 beta [K04519]
108247699: interleukin-18 isoform X1 [K05482]
il17a/f1 (108242366): interleukin 17a/f1 [K05494]
il17a/f3 (108245471): interleukin 17a/f3 [K05494]
108250685: interleukin-17C-like [K05491]
il17c (108251122): interleukin-17C [K05491]
il17d (108244212): interleukin-17D [K05492]
si:dkey-92i15.4 (108241039): pro-interleukin-16 [K22628]
il16 (108251386): pro-interleukin-16 isoform X1 [K22628]
il34 (108228896): interleukin-34 [K22633]
tnfa (108248581): tumor necrosis factor a (TNF superfamily, member 2) [K03156]
tnfsf14a (108241311): tumor necrosis factor ligand superfamily member 14 [K05477]
tnfsf14b (108241477): tumor necrosis factor ligand superfamily member 14 [K05477]
cd40lg (108231281): CD40 ligand [K04389]
faslg (108230718): tumor necrosis factor ligand superfamily member 6 [K04389]
108247980: tumor necrosis factor ligand superfamily member 10-like isoform X1 [K04721]
tnfsf10 (108234661): tumor necrosis factor ligand superfamily member 10 [K04721]
108242045: ectodysplasin-A isoform X1 [K05480]
ngfb (108231487): nerve growth factor [K02582]
ngfa (108235167): neurotrophin-7 isoform X1 [K02582]
tnfsf12 (108247793): tumor necrosis factor ligand superfamily member 12 [K05474]
108242043: tumor necrosis factor ligand superfamily member 13B-like [K05476]
tnfsf13b (108232434): tumor necrosis factor ligand superfamily member 13B isoform X1 [K05476]
tgfb1a (108228916): transforming growth factor, beta 1a [K13375]
tgfb5 (108231423): transforming growth factor beta-2 proprotein [K13376]
tgfb3 (108235253): transforming growth factor beta-3 proprotein [K13377]
108242427: transforming growth factor beta-3 proprotein [K13377]
108244838: growth/differentiation factor 15 [K05504]
108247539: bone morphogenetic protein 10-like [K22670]
bmp10 (108234956): bone morphogenetic protein 10 [K22670]
inha (108242193): inhibin alpha chain isoform X1 [K05500]
bmp3 (108244553): bone morphogenetic protein 3 [K05496]
gdf10a (108233947): growth/differentiation factor 10 [K22674]
108235791: growth/differentiation factor 11 isoform X1 [K22679]
mstnb (108247349): growth/differentiation factor 8 [K05497]
108228885: growth/differentiation factor 8-like [K05497]
inhbab (108250630): inhibin subunit beta Ab [K04667]
inhbaa (108228553): inhibin subunit beta Aa [K04667]
108229410: inhibin beta B chain-like [K22687]
108231522: inhibin beta B chain [K22687]
inhbb (108246724): inhibin beta B chain [K22687]
gdf3 (108238824): protein DVR-1 [K22672]
108232637: nodal homolog [K04666]
spaw (108234526): southpaw isoform X2 [K04666]
ndr2 (108247721): nodal-related 2 [K04666]
gdf9 (108240536): growth/differentiation factor 9 [K22673]
amh (108230615): muellerian-inhibiting factor [K04665]
bmp2b (108231728): bone morphogenetic protein 2b isoform X1 [K21283]
bmp16 (108240827): bone morphogenetic protein 16 [K21283]
108250775: bone morphogenetic protein 2-A-like [K21283]
admp (108232862): anti-dorsalizing morphogenic protein [K21283]
bmp4 (108232299): bone morphogenetic protein 4 isoform X2 [K04662]
gdf5 (108251522): growth/differentiation factor 5 [K04664]
gdf6a (108234173): growth/differentiation factor 6-A [K20012]
bmp15 (108250950): bone morphogenetic protein 15 [K05498]
bmp5 (108233959): bone morphogenetic protein 5 [K04663]
bmp6 (108244027): bone morphogenetic protein 6 isoform X1 [K16620]
108241192: bone morphogenetic protein 7 [K16621]
bmp7b (108231905): bone morphogenetic protein 7b [K16621]
bmp8a (108249887): bone morphogenetic protein 8A [K16622]
108247677: C-C chemokine receptor type 8-like [K04183]
ccr9b (108230348): C-C chemokine receptor type 9 [K04184]
108251323: C-C chemokine receptor type 9 [K04184]
ackr4a (108232830): atypical chemokine receptor 4 [K04186]
ackr4b (108230385): atypical chemokine receptor 4b [K04186]
ccr10 (108248988): C-C chemokine receptor type 10 isoform X2 [K04182]
ccr12a (108250303): chemokine (C-C motif) receptor 12a [K04179]
si:cabz01093077.1 (108232271): C-C chemokine receptor type 4 [K04179]
ccr8.2 (108232253): C-C chemokine receptor type 5 isoform X2 [K04180]
ccr2 (108232214): C-C chemokine receptor type 1 [K04178]
ccr6b (108245086): C-C chemokine receptor type 6 [K04181]
ccr6a (108251507): C-C chemokine receptor type 6a [K04181]
108251250: C-C chemokine receptor type 6 isoform X2 [K04181]
108244287: C-X-C chemokine receptor type 1-like [K05050]
cxcr2 (108238526): C-X-C chemokine receptor type 1 [K05050]
108235339: C-X-C chemokine receptor type 3-like [K04188]
108235340: LOW QUALITY PROTEIN: C-X-C chemokine receptor type 3-like [K04188]
cxcr3.2 (108235357): C-X-C chemokine receptor type 3-2 isoform X1 [K04188]
108235481: LOW QUALITY PROTEIN: C-X-C chemokine receptor type 3-like [K04188]
108235993: C-X-C chemokine receptor type 5 [K04190]
108238272: C-X-C chemokine receptor type 4-like [K04189]
cxcr4b (108238501): C-X-C chemokine receptor type 4 isoform X1 [K04189]
ackr3a (108239713): atypical chemokine receptor 3a [K04304]
108232842: chemokine XC receptor 1-like [K04193]
108232844: chemokine XC receptor 1-like [K04193]
108232856: chemokine XC receptor 1 [K04193]
xcr1a.1 (108230775): chemokine (C motif) receptor 1a, duplicate 1 [K04193]
108251503: interleukin-2 receptor subunit beta [K05069]
il2rb (108236105): interleukin-2 receptor subunit beta [K05069]
108238836: uncharacterized protein LOC108238836 isoform X1 [K05069]
108238920: cytokine receptor common subunit gamma [K05070]
108238928: cytokine receptor common subunit gamma [K05070]
il7r (108245570): interleukin-7 receptor subunit alpha [K05072]
il15ra (108245560): interleukin-15 receptor subunit alpha isoform X1 [K05074]
108237210: interleukin-21 receptor isoform X1 [K05075]
il21r.1 (108248883): interleukin 21 receptor, tandem duplicate 1 [K05075]
csf2rb (108236108): cytokine receptor common subunit beta [K04738]
108250046: uncharacterized protein LOC108250046 [K05076]
il13ra2 (108245212): interleukin-13 receptor subunit alpha-2 [K05077]
epor (108247493): erythropoietin receptor [K05079]
ghra (108233781): growth hormone receptor a precursor [K05080]
ghrb (108250916): growth hormone receptor b precursor [K05080]
108251543: growth hormone receptor-like [K05080]
prlra (108231042): prolactin receptor precursor [K05081]
mpl (108238404): thrombopoietin receptor [K05082]
csf3r (108235335): granulocyte colony-stimulating factor receptor [K05061]
lepr (108238470): leptin receptor isoform X1 [K05062]
il6r (108241027): interleukin-6 receptor subunit alpha [K05055]
108242804: interleukin-6 receptor subunit beta [K05060]
il6st (108242572): interleukin-6 receptor subunit beta isoform X1 [K05060]
il12rb2l (108239198): interleukin 12 receptor, beta 2a, like [K05060]
il11ra (108232533): interleukin-11 receptor subunit alpha isoform X1 [K05056]
il12rb1 (108234318): interleukin-12 receptor subunit beta-1 isoform X2 [K05063]
il23r (108230530): interleukin-23 receptor [K05064]
il12rb2 (108230698): interleukin-12 receptor subunit beta-2 [K05064]
108233366: interleukin-6 receptor subunit beta isoform X1 [K22630]
cntfr (108232720): ciliary neurotrophic factor receptor subunit alpha isoform X1 [K05059]
108228381: oncostatin-M-specific receptor subunit beta isoform X1 [K05058]
lifra (108233760): LIF receptor subunit alpha a [K05058]
il10ra (108243507): interleukin-10 receptor subunit alpha [K05134]
108251685: interleukin-10 receptor subunit beta [K05135]
il10rb (108251687): interleukin-10 receptor subunit beta [K05135]
ifngr2 (108251684): interferon gamma receptor 2 isoform X1 [K05135]
il20ra (108231739): interleukin-20 receptor subunit alpha [K05136]
il20rb (108229498): cytokine receptor family member B16 [K05137]
108251686: interferon alpha/beta receptor 2 isoform X1 [K05131]
ifngr1 (108246304): interferon gamma receptor 1 precursor [K05132]
108244190: interleukin-1 receptor type 1 isoform X1 [K04386]
108249357: interleukin-1 receptor-like 1 isoform X1 [K04386]
108229411: interleukin-1 receptor accessory protein [K04723]
108244193: interleukin-1 receptor type 2 [K04387]
108244195: interleukin-1 receptor-like 2 [K05172]
108249363: interleukin-18 receptor accessory protein isoform X2 [K05174]
il1rl1 (108244180): interleukin-1 receptor-like 1 isoform X1 [K05171]
108229489: interleukin-17 receptor A [K05164]
112450189: interleukin-17 receptor A [K05164]
il17rc (108247396): interleukin-17 receptor C [K05166]
wu:fl23c11 (108231950): uncharacterized protein wu:fl23c11 [K05166]
108236763: uncharacterized protein LOC108236763 [K05165]
il17re (108231913): uncharacterized protein LOC108231913 isoform X1 [K05168]
cd4-1 (108235418): CD4-1 molecule [K06454]
108228290: macrophage colony-stimulating factor 1 receptor 2 [K05090; EC 2.7.10.1]
csf1ra (108240545): macrophage colony-stimulating factor 1 receptor [K05090; EC 2.7.10.1]
tnfrsf1a (108235424): tumor necrosis factor receptor superfamily member 1A [K03158]
si:ch211-112c15.8 (108236809): tumor necrosis factor receptor superfamily member 1A isoform X1 [K03158]
tnfrsf1b (108231575): tumor necrosis factor receptor superfamily member 1B [K05141]
108250565: tumor necrosis factor receptor superfamily member 14-like isoform X5 [K05152]
108250566: tumor necrosis factor receptor superfamily member 14-like isoform X1 [K05152]
108250568: tumor necrosis factor receptor superfamily member 14 isoform X1 [K05152]
108229707: tumor necrosis factor receptor superfamily member 14-like isoform X1 [K05152]
108232265: tumor necrosis factor receptor superfamily member 6B [K05143]
108246354: tumor necrosis factor receptor superfamily member 6B [K05143]
108246375: tumor necrosis factor receptor superfamily member 6B-like [K05143]
fas (108243471): tumor necrosis factor receptor superfamily member 6 [K04390]
108247039: tumor necrosis factor receptor superfamily member 10A isoform X1 [K04722]
tnfrsfa (108242614): tumor necrosis factor receptor superfamily, member a [K04722]
tnfrsf21 (108249899): tumor necrosis factor receptor superfamily member 21 [K05157]
edar (108240377): tumor necrosis factor receptor superfamily member EDAR [K05162]
ngfrb (108249417): nerve growth factor receptor b [K02583]
ngfra (108237797): tumor necrosis factor receptor superfamily member 16 [K02583]
nradd (108241915): tumor necrosis factor receptor superfamily member 16 [K02583]
108232256: tumor necrosis factor receptor superfamily member 11B [K05148]
tnfrsf11a (108243135): tumor necrosis factor receptor superfamily member 11A isoform X1 [K05147]
si:rp71-1c10.7 (108237065): tumor necrosis factor receptor superfamily member 12A [K05149]
cd27 (108235449): CD27 antigen [K05144]
cd40 (108237606): tumor necrosis factor receptor superfamily member 5 [K03160]
108231249: tumor necrosis factor receptor superfamily member 5-like isoform X1 [K03160]
tnfrsf9a (108232104): tumor necrosis factor receptor superfamily member 9a [K05146]
108235858: tumor necrosis factor receptor superfamily member 13B [K05150]
112450532: uncharacterized protein LOC112450532 [K05151]
108231242: tumor necrosis factor receptor superfamily member 27 isoform X1 [K05155]
tnfrsf19 (108238196): tumor necrosis factor receptor superfamily member 19 isoform X1 [K05155]
relt (108244619): tumor necrosis factor receptor superfamily member 19L isoform X2 [K05156]
rell2 (108240042): RELT-like protein 2 [K26541]
rell1 (108241787): RELT-like protein 1 [K26541]
tgfbr1b (108248259): TGF-beta receptor type-1b [K04674; EC 2.7.11.30]
108237979: TGF-beta receptor type-2-like [K04388; EC 2.7.11.30]
tgfbr2b (108247742): TGF-beta receptor type-2 isoform X1 [K04388; EC 2.7.11.30]
tgfbr2l (108247801): TGF-beta receptor type-2 isoform X1 [K04388; EC 2.7.11.30]
acvrl1 (108235299): serine/threonine-protein kinase receptor R3 [K13594; EC 2.7.11.30]
108245115: activin receptor type-2A [K04670; EC 2.7.11.30]
acvr2aa (108250825): activin receptor type-2A isoform X1 [K04670; EC 2.7.11.30]
108242164: bone morphogenetic protein receptor type-2 isoform X1 [K04671; EC 2.7.11.30]
108247756: bone morphogenetic protein receptor type-2 [K04671; EC 2.7.11.30]
108232890: activin receptor type-2B [K13596; EC 2.7.11.30]
108228932: activin receptor type-2B-like [K13596; EC 2.7.11.30]
acvr1ba (108235245): activin A receptor type 1Ba [K13567; EC 2.7.11.30]
108240717: activin receptor type-1C [K13568; EC 2.7.11.30]
acvr1l (108235705): activin receptor type-1 isoform X1 [K04675; EC 2.7.11.30]
108240788: activin receptor type-1 isoform X2 [K04675; EC 2.7.11.30]
108247406: bone morphogenetic protein receptor type-1A isoform X1 [K04673; EC 2.7.11.30]
bmpr1ba (108234542): bone morphogenetic protein receptor type-1B isoform X1 [K13578; EC 2.7.11.30]
bmpr1bb (108247544): bone morphogenetic protein receptor, type IBb [K13578; EC 2.7.11.30]
